A KEGG organism pathway
Organism: Desulfosarcina alkanivorans (Prokaryotes > Bacteria > Thermodesulfobacteriota > Desulfosarcina)
Derived from the reference map by orthology, which does not show that the pathway is active here.

Genes:
* DSCA_38990: hypothetical protein [K01779; EC 5.1.1.13]

Compounds on the reference map, across all species:
L-Serine; Viomycin; Bleomycin B2; Microcystin LR; Gramicidin S; Pristinamycin IA; Mycosubtilin; Tyrocidine; Fengycin; Surfactin; Lichenysin D; Iturin A; Bacillomycin D; Syringomycin; Bacitracin A; Aminomalonyl-[acp]; Colibactin

Name of this pathway: Nonribosomal peptide structures - Desulfosarcina alkanivorans
KEGG pathway dalk01054
Class: Metabolism > Metabolism of terpenoids and polyketides
